# Nutrient uptake > nitrogen assimilation > nitrate uptake system > regulatory factor (NRT3)

Organism: Fragaria vesca
Source: MapMan bin assignment (PLAZA 5.0)

Genes assigned to this bin (2):
- FvH4_5g06392
- FvH4_5g06400

Identifier: 25.1.2.6
Parent bin: Nutrient uptake > nitrogen assimilation > nitrate uptake system
